Mycobacterium tuberculosis variant africanum UT307

Carbohydrate-active enzymes of this genome, by CAZy family (locus or protein name [GenBank protein]).
Taxonomy ID: 33894
Lineage: cellular organisms; Bacteria; Bacillati; Actinomycetota; Actinomycetes; Mycobacteriales; Mycobacteriaceae; Mycobacterium; Mycobacterium tuberculosis complex; Mycobacterium tuberculosis
Glycoside Hydrolases (GH) in 31 proteins; GlycosylTransferases (GT) in 46 proteins; Carbohydrate Esterases (CE) in 15 proteins; Carbohydrate-Binding Modules (CBM) in 6 proteins

GH3 (2): AZ248_01645 [AMQ37271.1]; AZ248_01380 (fragment) [AMQ37226.1]
GH5 (1): AZ248_16480 [AMQ39794.1]
GH6 (1): AZ248_00735 [AMQ37118.1]
GH12 (1): AZ248_06165 (fragment) [AMQ38043.1]
GH13 (4): AZ248_13290 [AMQ39250.1]; AZ248_08635 [AMQ38463.1]; AZ248_07405 [AMQ40601.1]; AZ248_01070 [AMQ37174.1]
GH15 (1): AZ248_12910 [AMQ39191.1]
GH16 (1): AZ248_02050 [AMQ37345.1]
GH23 (1): AZ248_00265 (fragment) [AMQ37036.1]
GH38 (1): AZ248_03790 [AMQ37641.1]
GH57 (1): AZ248_16140 [AMQ39736.1]
GH65 (2): AZ248_10795 [AMQ38839.1]; AZ248_18060 [AMQ40056.1]
GH76 (1): AZ248_02290 [AMQ37387.1]
GH77 (1): AZ248_09705 [AMQ40652.1]
GH92 (1): AZ248_03430 [AMQ37581.1]
GH183 (2): AZ248_09550 [AMQ38618.1]; AZ248_19605 [AMQ40316.1]
GHnc (7): AZ248_10215 [AMQ38738.1]; AZ248_04960 [AMQ37844.1]; AZ248_13170 [AMQ39233.1]; AZ248_12830 [AMQ39176.1]; AZ248_06880 [AMQ38162.1]; AZ248_05775 [AMQ37979.1]; AZ248_13580 [AMQ39299.1]
GT1 (5): AZ248_08445 [AMQ38427.1]; AZ248_15735 (fragment) [AMQ39669.1]; AZ248_15740 (fragment) [AMQ39670.1]; AZ248_14605 [AMQ39476.1]; AZ248_15760 [AMQ39673.1]
GT2 (14): AZ248_20020 [AMQ40383.1]; AZ248_17375 [AMQ39945.1]; AZ248_08395 [AMQ38421.1]; AZ248_08415 [AMQ40621.1]; AZ248_08405 [AMQ38423.1]; AZ248_11050 [AMQ40671.1]; AZ248_15725 [AMQ39667.1]; AZ248_20155 [AMQ40406.1]; AZ248_08310 [AMQ38407.1]; AZ248_19195 [AMQ40869.1]; AZ248_08385 [AMQ38419.1]; AZ248_20040 [AMQ40387.1]; AZ248_04040 [AMQ37687.1]; AZ248_03200 [AMQ37541.1]
GT4 (8): AZ248_02915 [AMQ40496.1]; AZ248_16145 [AMQ39737.1]; AZ248_09560 [AMQ38619.1]; AZ248_14015 [AMQ39377.1]; AZ248_11750 [AMQ39001.1]; AZ248_06790 [AMQ38148.1]; AZ248_03290 [AMQ37558.1]; AZ248_01575 [AMQ37259.1]
GT20 (1): AZ248_18505 [AMQ40127.1]
GT28 (1): AZ248_11585 [AMQ38973.1]
GT35 (1): AZ248_07410 [AMQ38246.1]
GT39 (1): AZ248_05670 [AMQ37962.1]
GT51 (2): AZ248_19460 [AMQ40290.1]; AZ248_00670 [AMQ37106.1]
GT53 (3): AZ248_20075 [AMQ40393.1]; AZ248_20080 [AMQ40394.1]; AZ248_20085 [AMQ40892.1]
GT81 (1): AZ248_06770 [AMQ38144.1]
GT83 (1): AZ248_08925 [AMQ40632.1]
GT85 (1): AZ248_20070 (fragment) [AMQ40392.1]
GT87 (2): AZ248_11715 [AMQ38996.1]; AZ248_06520 (PimE) [AMQ38104.1]
GT89 (1): AZ248_20140 [AMQ40403.1]
GT119 (2): AZ248_11590 [AMQ38974.1]; AZ248_00500 [AMQ37077.1]
GTnc (2): AZ248_14270 [AMQ39419.1]; AZ248_08440 [AMQ38426.1]
CE1 (5): AZ248_10225 [AMQ38740.1]; AZ248_20135 [AMQ40402.1]; AZ248_05380 (fragment) [AMQ37914.1]; AZ248_20130 [AMQ40401.1]; AZ248_01085 [AMQ37177.1]
CE4 (1): AZ248_06195 [AMQ38049.1]
CE5 (6): AZ248_18330 [AMQ40101.1]; AZ248_18335 [AMQ40102.1]; AZ248_19700 [AMQ40333.1]; AZ248_12350 [AMQ39098.1]; AZ248_10665 [AMQ38815.1]; AZ248_09575 [AMQ38622.1]
CE9 (1): AZ248_17725 [AMQ40005.1]
CE14 (2): AZ248_06580 [AMQ38114.1]; AZ248_06110 [AMQ38033.1]
CBM2 (1): AZ248_10685 [AMQ38819.1]
CBM13 (1): AZ248_07875 [AMQ38327.1]
CBM48+GH13 (3): AZ248_08640 [AMQ40625.1]; AZ248_08630 [AMQ38462.1]; AZ248_07400 [AMQ38245.1]
CBM50+CBM50+CBM50 (1): AZ248_07170 [AMQ38210.1]